L-proline biosynthesis in Syrrhaptes paradoxus

Class: Amino-acid biosynthesis. Proteins placed by automatic annotation (unreviewed entries).

Sub-pathway: L-glutamate 5-semialdehyde from L-glutamate
Step 2 of 2: glutamate-5-semialdehyde dehydrogenase (EC 1.2.1.41); glutamate 5-kinase (EC 2.7.2.11). Genes: Aldh18a1 (SYRPAR_R11850, A0A7L3AZD6)
  L-glutamate 5-semialdehyde + phosphate + NADP(+) = L-glutamyl 5-phosphate + NADPH + H(+) [RHEA:19541]
  L-glutamate + ATP = L-glutamyl 5-phosphate + ADP [RHEA:14877]

Sub-pathway: L-proline from L-glutamate 5-semialdehyde
Step 1 of 1: pyrroline-5-carboxylate reductase (EC 1.5.1.2). Genes: Pycr3 (SYRPAR_R01785, A0A7L3B937)
  L-proline + NAD(+) = (S)-1-pyrroline-5-carboxylate + NADH + 2 H(+) [RHEA:14105]
  L-proline + NADP(+) = (S)-1-pyrroline-5-carboxylate + NADPH + 2 H(+) [RHEA:14109]
Step 1 of 1: pyrroline-5-carboxylate reductase (EC 1.5.1.2). Genes: Pycr2 (SYRPAR_R06920, A0A7L3AS23)
  L-proline + NADP(+) = (S)-1-pyrroline-5-carboxylate + NADPH + 2 H(+) [RHEA:14109]
  L-proline + NAD(+) = (S)-1-pyrroline-5-carboxylate + NADH + 2 H(+) [RHEA:14105]
